Organism: Daucus carota
Source: MapMan bin assignment (PLAZA 5.0)

Genes assigned to this bin (1):
- DCAR_001477

MapMan bin: RNA biosynthesis > RNA polymerase III-dependent transcription > TFIIIc transcription factor complex > component TFC4/Tau131
Identifier: 15.4.4.4
Parent bin: RNA biosynthesis > RNA polymerase III-dependent transcription > TFIIIc transcription factor complex
